651561.15 (emmamglass/ProbioticsAndWomensHealth): Naphthalene degradation
Organism: Chryseobacterium arthrosphaerae
5 reactions and 4 genes.
The model file names no subsystems; reactions are grouped by the subsystem or pathway that their identifiers have in BiGG, VMH, KEGG or MetaCyc, so a group may be only a fragment of its pathway.
Identifiers like muh:HYN43_007870 are KEGG genes, often of other species, which seem to stand in for this genome's matching genes.

- (2-Naphthyl)methanol + NAD ⇌ 2-Naphthaldehyde + NADH + H+ in the cytosol. Alcohol:Nad+ Oxidoreductase (EC 1.1.1.1), encoded by muh:HYN43_007870 or msal:DSM43276_04508 or cben:EG339_10530.
- 1-Naphthalenemethanol + NAD ⇌ 1-Naphthaldehyde + NADH + H+ in the cytosol. 1-Hydroxymethylnaphthalene:Nad+ Oxidoreductase (EC 1.1.1.1), encoded by muh:HYN43_007870 or msal:DSM43276_04508 or cben:EG339_10530.
- m-Cresotic acid + NADH + O2 + 2 H+ → H2O + NAD + CO2 + 4-Methylcatechol in the cytosol. Salicylate,Nadh:Oxygen Oxidoreductase (1-Hydroxylating,Decarboxylating) (EC 1.14.13.1), encoded by paby:Ga0080574_TMP43.
- 3-Methylsalicylate + NADH + O2 + 2 H+ → H2O + NAD + CO2 + 3-Methylcatechol in the cytosol. Salicylate,Nadh:Oxygen Oxidoreductase (1-Hydroxylating,Decarboxylating) (EC 1.14.13.1), encoded by paby:Ga0080574_TMP43.
- 4-Hydroxymethylsalicylate + NADH + O2 + 2 H+ → 4-Hydroxymethylcatechol + H2O + NAD + CO2 in the cytosol. Salicylate,Nadh:Oxygen Oxidoreductase (1-Hydroxylating,Decarboxylating) (EC 1.14.13.1), encoded by paby:Ga0080574_TMP43.